Solyc05g009230.1 targets
Solanum lycopersicum, PlantRegMap

Method: promoter motif matches that lie in conserved elements or pass the FunTFBS conservation filter

Targets with a functional binding site (FunTFBS) (16):
Solyc04g076320.2, Solyc07g063750.2, Solyc02g080930.1, Solyc11g065000.1, Solyc07g048030.2, Solyc08g062090.1, Solyc05g009510.1, Solyc01g111120.2, NCED1, Solyc10g085770.1, Solyc01g067900.2, ABCC1, Solyc10g083230.1, Solyc09g091390.2, Solyc11g045440.1, Solyc03g062940.2

Targets with a motif in a conserved element (50):
Solyc01g091470.2, Solyc06g065570.2, Solyc01g097890.2, Solyc03g007080.2, Solyc08g067780.2, Solyc01g098960.1, Solyc07g066130.1, psi14C, Solyc00g021660.1, Solyc06g062750.2, Solyc11g073240.1, Solyc02g089950.1, Solyc07g005980.1, Solyc03g063080.1, Solyc03g121610.2, Solyc06g060280.2, Solyc03g061600.2, Solyc01g017470.1, Solyc08g013690.1, Solyc08g081630.1, Solyc01g017460.1, Solyc07g007800.2, Solyc09g061890.2, Solyc10g054030.1, Solyc07g053840.1,
Solyc00g013180.1, Solyc05g006550.2, Solyc09g010360.2, Solyc08g082010.2, Solyc12g027690.1, Solyc01g103720.2, JA2, Solyc04g074480.2, Solyc09g065440.2, Solyc07g025090.1, Solyc10g076380.1, Solyc05g010010.1, Solyc00g019980.2, Solyc01g111440.2, Solyc06g053340.2, Solyc06g043160.1, Solyc08g067260.2, Solyc01g104260.2, Solyc07g008030.1, Solyc08g014550.2, Solyc07g066010.2, Solyc03g063790.1, Solyc02g037540.1, Solyc01g094130.2, Solyc01g017450.1
